Purine and Pyrimidine Biosynthesis in Bacillus cellulosilyticus DSM 2522
Subsystem of EMBL GEMs Bacillus cellulosilyticus DSM 2522, a genome-scale metabolic model of Bacillus cellulosilyticus DSM 2522. It holds 19 reactions and 20 genes.
The model file names no subsystems; reactions are grouped by the subsystem or pathway that their identifiers have in BiGG, VMH, KEGG or MetaCyc, so a group may be only a fragment of its pathway.

1. Aspartate carbamoyltransferase, EC 2.1.3.2
   L-Aspartate + Carbamoyl phosphate → N-Carbamoyl-L-aspartate + H+ + Phosphate  (cytosol)
   Genes: WP_013489161.1

2. Dihydroorotase, EC 3.5.2.3
   (S)-Dihydroorotate + H2O ⇌ N-Carbamoyl-L-aspartate + H+  (cytosol)
   Genes: WP_013489160.1

3. CTP synthase (glutamine), EC 6.3.4.2
   ATP + L-Glutamine + H2O + UTP → ADP + CTP + L-Glutamate + 2 H+ + Phosphate  (cytosol)
   Genes: WP_013490664.1

4. Dihydroorotic acid (menaquinone-8)
   (S)-Dihydroorotate + Menaquinone 8 → Menaquinol 8 + Orotate  (cytosol)
   Genes: WP_013487429.1

5. Orotate phosphoribosyltransferase, EC 2.4.2.10
   Orotidine 5'-phosphate + Diphosphate ⇌ Orotate + 5-Phospho-alpha-D-ribose 1-diphosphate  (cytosol)
   Genes: WP_013489154.1

6. Glutamine phosphoribosyldiphosphate amidotransferase, EC 2.4.2.14
   L-Glutamine + H2O + 5-Phospho-alpha-D-ribose 1-diphosphate → L-Glutamate + Diphosphate + 5-Phospho-beta-D-ribosylamine  (cytosol)
   Genes: WP_013487043.1

7. Phosphoribosylglycinamide synthase, EC 6.3.4.13
   ATP + Glycine + 5-Phospho-beta-D-ribosylamine ⇌ ADP + N1-(5-Phospho-D-ribosyl)glycinamide + H+ + Phosphate  (cytosol)
   Genes: WP_013487047.1

8. Phosphoribosylglycinamide formyltransferase, EC 2.1.2.2
   10-Formyltetrahydrofolate + N1-(5-Phospho-D-ribosyl)glycinamide ⇌ N2-Formyl-N1-(5-phospho-D-ribosyl)glycinamide + H+ + 5,6,7,8-Tetrahydrofolate  (cytosol)
   Genes: WP_041808106.1

9. Phosphoribosylaminoimidazolecarboxamide formyltransferase, EC 2.1.2.3
   10-Formyltetrahydrofolate + 5-Amino-1-(5-Phospho-D-ribosyl)imidazole-4-carboxamide ⇌ 5-Formamido-1-(5-phospho-D-ribosyl)imidazole-4-carboxamide + 5,6,7,8-Tetrahydrofolate  (cytosol)
   Genes: WP_013487046.1

10. Dihydoorotic acid dehydrogenase  irreversible, EC 1.3.99.11
   (S)-Dihydroorotate + O2 → Hydrogen peroxide + Orotate  (cytosol)
   Genes: WP_013489156.1 and WP_013489157.1

11. Orotidine-5'-phosphate decarboxylase, EC 4.1.1.23
   H+ + Orotidine 5'-phosphate → CO2 + UMP  (cytosol)
   Genes: WP_013489155.1

12. Phosphoribosylaminoimidazolesuccinocarboxamide synthase, EC 6.3.2.6
   5-amino-1-(5-phospho-D-ribosyl)imidazole-4-carboxylate + L-Aspartate + ATP → (S)-2-[5-Amino-1-(5-phospho-D-ribosyl)imidazole-4-carboxamido]succinate + ADP + H+ + Phosphate  (cytosol)
   Genes: WP_013487039.1

13. Adenylosuccinate lyase, EC 4.3.2.2
   (S)-2-[5-Amino-1-(5-phospho-D-ribosyl)imidazole-4-carboxamido]succinate ⇌ 5-Amino-1-(5-Phospho-D-ribosyl)imidazole-4-carboxamide + Fumarate  (cytosol)
   Genes: WP_013487038.1

14. Adenylsuccinate lyase, EC 4.3.2.2
   N6-(1,2-Dicarboxyethyl)-AMP ⇌ AMP + Fumarate  (cytosol)
   Genes: WP_013487038.1

15. Adenylosuccinate synthase, EC 6.3.4.4
   L-Aspartate + GTP + IMP → N6-(1,2-Dicarboxyethyl)-AMP + GDP + 2 H+ + Phosphate  (cytosol)
   Genes: WP_013490861.1

16. Guanylate kinase  GMPdATP, EC 2.7.4.8
   DATP + GMP ⇌ DADP + GDP  (cytosol)
   Genes: WP_013489148.1

17. GMP reductase, EC 1.7.1.7
   GMP + 2 H+ + NADPH → IMP + NADP+ + Ammonium  (cytosol)
   Genes: WP_013489387.1

18. IMP dehydrogenase, EC 1.1.1.205
   H2O + IMP + NAD+ → H+ + NADH + Xanthosine 5'-phosphate  (cytosol)
   Genes: WP_013486646.1 or WP_013489214.1

19. GMP synthase, EC 6.3.5.2
   ATP + L-Glutamine + H2O + Xanthosine 5'-phosphate → AMP + L-Glutamate + GMP + 2 H+ + Diphosphate  (cytosol)
   Genes: WP_013487026.1

Genes: WP_013487038.1, WP_013490861.1, WP_013487046.1, WP_013489161.1, WP_013490664.1, WP_013487429.1, WP_013489156.1, WP_013489157.1, WP_013489160.1, WP_041808106.1, WP_013489148.1, WP_013487043.1, WP_013489387.1, WP_013487026.1, WP_013486646.1, WP_013489214.1, WP_013489155.1, WP_013489154.1, WP_013487047.1, WP_013487039.1